Protein translocation > nucleus > nuclear pore complex (NPC) > central subcomplex > nucleoporin (NUP98)
Oryza sativa Japonica Group, MapMan bin assignment (MapMan store resource 541)

Identifier: 23.5.1.6.1
Parent bin: Protein translocation > nucleus > nuclear pore complex (NPC) > central subcomplex

Genes assigned to this bin (3):
- LOC4325429 (nuclear pore complex protein NUP98A)
- LOC4351597 (nuclear pore complex protein NUP98A)
- LOC4351598 (nuclear pore complex protein NUP98A)
